Pathway: Protein export - Egibacter rhizosphaerae
KEGG pathway erz03060
Organism: Egibacter rhizosphaerae (Prokaryotes > Bacteria > Actinomycetota > Egibacter)
Projected from a reference pathway through KEGG orthologs, so not all of it need apply to this organism.
Class: Genetic Information Processing > Folding, sorting and degradation

The protein export is the active transport of proteins from the cytoplasm to the exterior of the cell, or to the periplasmic compartment in Gram-negative bacteria. The sec dependent pathway is the general protein export system that transports newly synthesized proteins into or across the cell membrane. The translocation channel is formed from a conserved trimeric membrane protein complex, called the Sec61/SecY complex. The twin-arginine translocation (Tat) pathway is another protein transport system that transports folded proteins in bacteria, archaea, and chloroplasts. Many Tat systems comprise three functionally different membrane proteins, TatA, TatB, and TatC, but TatA and TatE seem to have overlapping functions, with TatA having by far the more important role.

## Genes
secY (ER308_13455): preprotein translocase subunit SecY [K03076]
secE (ER308_13285): preprotein translocase subunit SecE [K03073]
secG (ER308_20805): preprotein translocase subunit SecG [K03075]
secD (ER308_19115): protein translocase subunit SecD [K03072]
secF (ER308_19120): protein translocase subunit SecF [K03074]
yajC (ER308_19105): preprotein translocase subunit YajC [K03210]
ER308_10830: YidC/Oxa1 family membrane protein insertase [K03217]
secA (ER308_06325): preprotein translocase subunit SecA [K03070; EC 7.4.2.8]
ER308_05070: signal recognition particle protein [K03106; EC 3.6.5.4]
ffs (ER308_07795): signal recognition particle sRNA small type [K01983]
ftsY (ER308_05085): signal recognition particle-docking protein FtsY [K03110]
ER308_00325: hypothetical protein [K01551; EC 7.3.2.7, 7.3.-.-]
ER308_20960: ArsA family ATPase [K01551; EC 7.3.2.7, 7.3.-.-]
ER308_20515: twin-arginine translocase TatA/TatE family subunit [K03116]
ER308_17675: twin-arginine translocase TatA/TatE family subunit [K03117]
tatC (ER308_20510): twin-arginine translocase subunit TatC [K03118]
lepB (ER308_05025): signal peptidase I [K03100; EC 3.4.21.89]
ER308_00060: signal peptidase II [K03101; EC 3.4.23.36]
